Hopanoid biosynthesis in Streptomyces tirandamycinicus

Class: Secondary metabolite biosynthesis. Proteins placed by automatic annotation (unreviewed entries).

Other members. Genes: shc (DDW44_27260, A0A2S1T0B2), DDW44_28140 (A0A2S1T0P0)
